Organism: Rufibacter immobilis. Proteins placed by automatic annotation (unreviewed entries).

Sub-pathway: D-glycero-alpha-D-manno-heptose 7-phosphate and D-glycero-beta-D-manno-heptose 7-phosphate from sedoheptulose 7-phosphate
Step 1 of 1: D-sedoheptulose-7-phosphate isomerase (EC 5.3.1.28). Genes: gmhA (EFA69_04845, A0A3M9N4H9)
  2 D-sedoheptulose 7-phosphate = D-glycero-alpha-D-manno-heptose 7-phosphate + D-glycero-beta-D-manno-heptose 7-phosphate [RHEA:27489]

Pathway: D-glycero-D-manno-heptose 7-phosphate biosynthesis (carbohydrate biosynthesis) in Rufibacter immobilis.
